Organism: Tenacibaculum lutimaris. Proteins placed by automatic annotation (unreviewed entries).

Sub-pathway: L-threonine from L-aspartate
Step 1 of 5: aspartate kinase (EC 2.7.2.4). Genes: C8N26_0395 (A0A420E4J3)
  L-aspartate + ATP = 4-phospho-L-aspartate + ADP [RHEA:23776]
Step 1 of 5: aspartate kinase (EC 2.7.2.4); homoserine dehydrogenase (EC 1.1.1.3). Genes: C8N26_1407 (A0A420E133), C8N26_1696 (A0A420E1Q4)
  L-aspartate + ATP = 4-phospho-L-aspartate + ADP [RHEA:23776]
  L-homoserine + NAD(+) = L-aspartate 4-semialdehyde + NADH + H(+) [RHEA:15757]
  L-homoserine + NADP(+) = L-aspartate 4-semialdehyde + NADPH + H(+) [RHEA:15761]
Step 2 of 5: aspartate-semialdehyde dehydrogenase (EC 1.2.1.11). Genes: asd (C8N26_0626, A0A420E5M2)
  L-aspartate 4-semialdehyde + phosphate + NADP(+) = 4-phospho-L-aspartate + NADPH + H(+) [RHEA:24284]
Step 4 of 5: homoserine kinase (EC 2.7.1.39). Genes: thrB (C8N26_1405, A0A420E142)
  L-homoserine + ATP = O-phospho-L-homoserine + ADP + H(+) [RHEA:13985]
Step 5 of 5: threonine synthase (EC 4.2.3.1). Genes: C8N26_1404 (A0A420E1N0)
  O-phospho-L-homoserine + H2O = L-threonine + phosphate [RHEA:10840]

Pathway: L-threonine biosynthesis (amino-acid biosynthesis) in Tenacibaculum lutimaris.
